Cholesterol biosynthesis in Upupa epops

Class: Steroid biosynthesis. Proteins placed by automatic annotation (unreviewed entries).

Member: diphosphomevalonate decarboxylase (EC 4.1.1.33). Genes: Mvd (UPUEPO_R11636, A0A7K6B0L5)
  (R)-5-diphosphomevalonate + ATP = isopentenyl diphosphate + ADP + CO2 + phosphate [RHEA:23732]
Member: 7-dehydrocholesterol reductase (EC 1.3.1.21). Genes: Dhcr7 (UPUEPO_R09646, A0A7K6BE26)
  cholesterol + NADP(+) = 7-dehydrocholesterol + NADPH + H(+) [RHEA:23984]
  7-dehydrodesmosterol + NADPH + H(+) = desmosterol + NADP(+) [RHEA:46740]
Member: Delta(14)-sterol reductase (EC 1.3.1.70). Genes: Lbr (UPUEPO_R03588, A0A7K6AIJ4)
  4,4-dimethyl-8,14-cholestadien-3beta-ol + NADPH + H(+) = 4,4-dimethyl-5alpha-cholest-8-en-3beta-ol + NADP(+) [RHEA:46812]
  4,4-dimethyl-5alpha-cholesta-8,24-dien-3beta-ol + NADP(+) = 4,4-dimethyl-5alpha-cholesta-8,14,24-trien-3beta-ol + NADPH + H(+) [RHEA:18561]
  5alpha-cholest-8,14-dien-3beta-ol + NADPH + H(+) = 5alpha-cholest-8-en-3beta-ol + NADP(+) [RHEA:46456]
